A KEGG organism pathway
Organism: Athene cunicularia (burrowing owl) (Eukaryotes > Animals > Birds > Strigiformes)
Genes are placed on KEGG's reference pathway by orthology. The organism may not use every step.

## Interactions and regulation (reference wiring, genes placed by orthology)
  Key: -> activation, -| inhibition, => induced expression, =| repressed expression, --- binding, -+- dissociation, ..> indirect effect, -/- lost interaction, ... state change.
  RAB5A/RAB5C --- PIK3C3
  RAB7A --- RILP
  RILP --- the complex of DYNC1H1 group (DYNC1H1, DYNC2H1, DYNC1I2, DYNC1I1, DYNC1LI2, DYNC1LI1, DYNC2LI1, DYNLL2, DYNLRB1, DYNLRB2, DYNLT3, DYNLT1, 113486066 [DYNLL], 113486067 [DYNLL]) + DCTN3 group (DCTN3, DCTN4, DCTN5, DCTN6, ACTR1A, ACTR10, 113476863 [DCTN6])
  the complex of DYNC1H1 group + DCTN3 group --- the complex of TUBA8 group (TUBA8, 113483531 [TUBA], 113488980 [TUBA], 113481974 [TUBA], 113481975 [TUBA], 113487814 [TUBA], 113487816 [TUBA]) + TUBB1 group (TUBB1, TUBB4B, TUBB6, 113490939 [TUBB], 113476300 [TUBB])
  RAB7A --- FYCO1
  FYCO1 --- KIF5C group (KIF5C, KIF5B, KLC4, KLC1)
  KIF5C group --- the complex of TUBA8 group + TUBB1 group
  ARL8A/ARL8B/113491233 [ARL8] --- PLEKHM2
  PLEKHM2 -> KIF5C group
  the complex of EXOC7 + EXOC2 + EXOC5 --- EXOC4
  PLEKHM2 -| RAB9A/RAB9B
  RAB9A/RAB9B -> M6PR (indirect effect)
  RAB9A/RAB9B --- GCC2
  PFN3/PFN2 -> ACTB/113483859 [ACTB_G1] (indirect effect)
  ANXA2 --- AHNAK2/113490635 [AHNAK]
  AHNAK2/113490635 [AHNAK] --- ACTB/113483859 [ACTB_G1]
  RALA -> the complex of EXOC2 + EXOC4 + EXOC5
  ARHGEF26 -> RHOG
  RHOG -> ELMO1/ELMO2
  CDC42 -> NOD1; PAK1/PAK3 (indirect effect)
  PAK1/PAK3 -> MYO6; RAF1 (phosphorylation)
  MYO6 -> PIK3CD group (PIK3CD, PIK3CA, PIK3CB, PIK3CG, PIK3C2G, PIK3C2B, PIK3C2A) (indirect effect)
  PIK3CD group is linked to CYTH3/CYTH4 via Phosphatidylinositol-3,4,5-trisphosphate
  PIK3CD group is linked to SNX33/SNX18/SNX9 via 1-Phosphatidyl-1D-myo-inositol 3,4-bisphosphate
  SNX33/SNX18/SNX9 -> WASL; DNM2 (indirect effect)
  CYTH3/CYTH4 -> ARF6
  ARF6 -> ARF1
  ARF1 -> the complex of WASF3/113479945 [WASF3] + ABI1 + NCKAP1 + CYFIP1/CYFIP2
  the complex of WASF3/113479945 [WASF3] + ABI1 + NCKAP1 + CYFIP1/CYFIP2 -> ACTR2 group (ACTR2, ACTR3B, ACTR3, ARPC5, ARPC3, ARPC1A, ARPC1B, ARPC2)
  ACTR2 group -> ACTB/113483859 [ACTB_G1]
  RAF1 -> MAP2K1/MAP2K2 (phosphorylation)
  MAP2K1/MAP2K2 -> MAPK1 (phosphorylation)
  MAPK1 -> FOS/JUN
  FOS/JUN => 113488139 [IL1B]; IL6; 113479570 [IL8]/113479571 [IL8]/113479572 [IL8]
  NOD1 -> RIPK2/113484502 [RIPK2]
  RIPK2/113484502 [RIPK2] -> NFKB1 (indirect effect)
  NFKB1 => 113488139 [IL1B]; IL6; 113479570 [IL8]/113479571 [IL8]/113479572 [IL8]
  RHOA -> ROCK2
  RHOA -> NOD1 (indirect effect)
  ROCK2 -> FHOD1; MYL2 group (MYL2, MYL9, MYL10, 113476325 [MYL12], 113476326 [MYL12]) (phosphorylation)
  RAC1 -> NOD1; PAK1/PAK3 (indirect effect)
  RAC1 -> the complex of WASF3/113479945 [WASF3] + ABI1 + NCKAP1 + CYFIP1/CYFIP2
  HSP90AA1/HSP90AB1/HSP90B1 -> RIPK2/113484502 [RIPK2]
  CSE1L -> KPNA1/KPNA4/KPNA3
  KPNA1/KPNA4/KPNA3 -> NFKB1
  the complex of LY96 + TLR4 -> the complex of MYD88 + TIRAP
  the complex of MYD88 + TIRAP -> IRAK4
  IRAK4 -> TRAF6
  TRAF6 -> the complex of MAP3K7 + TAB1/TAB2/TAB3
  the complex of MAP3K7 + TAB1/TAB2/TAB3 -> the complex of IKBKB + CHUK; MAP2K3/MAP2K6; MAP2K4 (phosphorylation)
  the complex of IKBKB + CHUK -> NFKBIA; RPS3 (phosphorylation)
  NFKBIA -+- NFKB1
  RPS3 -> NFKB1
  MAP2K4 -> MAPK9/MAPK8/MAPK10 (phosphorylation)
  MAPK9/MAPK8/MAPK10 -> FOS/JUN (phosphorylation)
  MAP2K3/MAP2K6 -> MAPK1; MAPK12 group (MAPK12, MAPK11, 113488967 [P38], 113488974 [P38]) (phosphorylation)
  MAPK12 group -> FOS/JUN
  the complex of TLR2/113479805 [TLR2] + 113479337 [TLR6] -> the complex of MYD88 + TIRAP
  the complex of MYD88 + TIRAP -> IRAK4
  the complex of SKP1 + FBXO22 -> NFKBIA (ubiquitination)
  TLR5 -> MYD88
  MYD88 -> IRAK4
  HRAS -> RAF1
  CTNNB1 -> TCF7/TCF7L2/LEF1
  TCF7/TCF7L2/LEF1 => MYC
  113480530 [TNFRSF1A] -> the complex of TRADD + TRAF2 + RIPK1 + 113491430 [BIRC2_3]
  the complex of TRADD + TRAF2 + RIPK1 + 113491430 [BIRC2_3] -> the complex of MAP3K7 + TAB1/TAB2/TAB3; FADD
  FADD -> 113482526 [CASP8]/113482527 [CASP8]
  113482526 [CASP8]/113482527 [CASP8] -> CASP3; CASP7/113490234 [CASP7]
  GAPDH -> the complex of TRADD + TRAF2 + RIPK1 + 113491430 [BIRC2_3]
  RHOB/RHOH -> AKT3/AKT2/AKT1 (indirect effect)
  AKT3/AKT2/AKT1 -| CASP3 (indirect effect)
  TRAF6 -| BCL2 (indirect effect)
  TRAF6 -> BAK1 (indirect effect)
  BAK1 -> 113476288 [CYC] (indirect effect)
  TNFSF10 -> 113488038 [TNFRSF10A_B]
  113488038 [TNFRSF10A_B] -> FADD
  AKT3/AKT2/AKT1 -| 113487354 [CASP1] (indirect effect)
  113487354 [CASP1] -> 113487354 [CASP1] (indirect effect)
  113487354 [CASP1] -> IL18; 113488139 [IL1B]
  NLRP6 -> 113487354 [CASP1]
  RAC1 -> 113487354 [CASP1] (indirect effect)
  113487354 [CASP1] -> 113487354 [CASP1] (indirect effect)

## Genes
  PODXL (113491322): podocalyxin isoform X1 [K06817]
  PTPRC (113482598): receptor-type tyrosine-protein phosphatase C isoform X1 [K06478; EC 3.1.3.48]
  RAB5A (113476514): ras-related protein Rab-5A [K07887]
  RAB5C (113489175): ras-related protein Rab-5C [K07889]
  PIK3C3 (113489677): phosphatidylinositol 3-kinase catalytic subunit type 3 [K00914; EC 2.7.1.137]
  RAB7A (113484813): ras-related protein Rab-7a [K07897; EC 3.6.5.2]
  PLEKHM1 (113489212): pleckstrin homology domain-containing family M member 1 [K23282]
  VPS11 (113488602): vacuolar protein sorting-associated protein 11 homolog isoform X1 [K20179]
  VPS16 (113490539): vacuolar protein sorting-associated protein 16 homolog [K20180]
  VPS18 (113480650): vacuolar protein sorting-associated protein 18 homolog [K20181]
  VPS33A (113486149): vacuolar protein sorting-associated protein 33A [K20182]
  VPS39 (113480783): vam6/Vps39-like protein [K20183]
  VPS41 (113477537): vacuolar protein sorting-associated protein 41 homolog [K20184]
  RILP (113487331): rab-interacting lysosomal protein [K13883]
  DYNC1H1 (113480917): cytoplasmic dynein 1 heavy chain 1 [K10413]
  DYNC2H1 (113477551): cytoplasmic dynein 2 heavy chain 1 isoform X1 [K10414]
  DYNC1I2 (113482422): cytoplasmic dynein 1 intermediate chain 2 isoform X1 [K10415]
  DYNC1I1 (113477094): cytoplasmic dynein 1 intermediate chain 1 [K10415]
  DYNC1LI2 (113484259): cytoplasmic dynein 1 light intermediate chain 2 [K10416]
  DYNC1LI1 (113476395): cytoplasmic dynein 1 light intermediate chain 1 [K10416]
  DYNC2LI1 (113477770): cytoplasmic dynein 2 light intermediate chain 1 isoform X1 [K10417]
  DYNLL2 (113487184): dynein light chain 2, cytoplasmic [K10418]
  113486066: dynein light chain 1, cytoplasmic [K10418]
  113486067: dynein light chain 1, cytoplasmic-like [K10418]
  DYNLRB1 (113487430): dynein light chain roadblock-type 1 [K10419]
  DYNLRB2 (113484515): dynein light chain roadblock-type 2 [K10419]
  DYNLT3 (113484391): dynein light chain Tctex-type 3 [K10420]
  DYNLT1 (113477866): dynein light chain Tctex-type 1 [K10420]
  DCTN3 (113489586): dynactin subunit 3 isoform X1 [K10425]
  DCTN4 (113485065): dynactin subunit 4 isoform X1 [K10426]
  DCTN5 (113485907): dynactin subunit 5 [K10427]
  DCTN6 (113479650): dynactin subunit 6 [K10428]
  113476863: dynactin subunit 6-like [K10428]
  ACTR1A (113481393): alpha-centractin [K16575]
  ACTR10 (113480516): actin-related protein 10 [K16576]
  113483531: tubulin alpha-3 chain [K07374]
  113488980: tubulin alpha-8 chain [K07374]
  113481974: tubulin alpha-5 chain-like [K07374]
  113481975: tubulin alpha-5 chain [K07374]
  113487814: tubulin alpha-3 chain [K07374]
  113487816: tubulin alpha-3 chain-like [K07374]
  TUBA8 (113491097): tubulin alpha-8 chain [K07374]
  TUBB1 (113487546): tubulin beta-1 chain [K07375]
  113490939: tubulin beta chain isoform X1 [K07375]
  TUBB4B (113486443): tubulin beta-4B chain [K07375]
  TUBB6 (113477199): tubulin beta-6 chain [K07375]
  113476300: tubulin beta-2 chain [K07375]
  FYCO1 (113476258): FYVE and coiled-coil domain-containing protein 1 isoform X1 [K21954]
  113491233: ADP-ribosylation factor-like protein 8B-A [K07955]
  ARL8A (113488960): ADP-ribosylation factor-like protein 8A [K07955]
  ARL8B (113484812): ADP-ribosylation factor-like protein 8B [K07955]
  PLEKHM2 (113487822): pleckstrin homology domain-containing family M member 2 isoform X1 [K15348]
  KIF5C (113482170): kinesin heavy chain [K10396; EC 5.6.1.3]
  KIF5B (113476642): kinesin-1 heavy chain [K10396; EC 5.6.1.3]
  KLC4 (113477707): kinesin light chain 4 isoform X1 [K10407]
  KLC1 (113480802): kinesin light chain 1 isoform X1 [K10407]
  ACBD3 (113477961): Golgi resident protein GCP60 [K23935]
  RHOA (113485019): transforming protein RhoA [K04513]
  M6PR (113491072): cation-dependent mannose-6-phosphate receptor [K10089]
  RAB9A (113491307): ras-related protein Rab-9A [K07899]
  RAB9B (113479937): ras-related protein Rab-9B [K07900]
  GCC2 (113476205): GRIP and coiled-coil domain-containing protein 2 [K20282]
  PFN3 (113477950): LOW QUALITY PROTEIN: profilin-3 [K05759]
  PFN2 (113483406): profilin-2 [K05759]
  EXOC7 (113486852): exocyst complex component 7 isoform X1 [K07195]
  EXOC5 (113480609): exocyst complex component 5 [K19984]
  EXOC4 (113491431): exocyst complex component 4 [K06111]
  EXOC2 (113476784): exocyst complex component 2 [K17637]
  RALA (113477514): ras-related protein Ral-A [K07834]
  113483859: actin, cytoplasmic type 5 [K05692]
  ACTB (113485595): actin, cytoplasmic 1 [K05692]
  ANXA2 (113484112): annexin A2 [K17092]
  AHNAK2 (113480415): protein AHNAK2 [K23934]
  113490635: neuroblast differentiation-associated protein AHNAK-like [K23934]
  RHOJ (113480594): rho-related GTP-binding protein RhoJ [K07864]
  ARHGEF26 (113483227): rho guanine nucleotide exchange factor 26 [K13744]
  RHOG (113479888): rho-related GTP-binding protein RhoG [K07863]
  ELMO1 (113477532): engulfment and cell motility protein 1 isoform X1 [K12366]
  ELMO2 (113487693): engulfment and cell motility protein 2 isoform X1 [K18985]
  ROCK2 (113477643): rho-associated protein kinase 2 isoform X1 [K17388; EC 2.7.11.39]
  MYL2 (113486078): myosin regulatory light chain 2, ventricular/cardiac muscle isoform [K10351]
  MYL9 (113490665): myosin regulatory light polypeptide 9 [K12755]
  MYL10 (113487097): myosin regulatory light chain 10 [K12756]
  113476325: myosin regulatory light chain 12 [K12757]
  113476326: myosin regulatory light chain 12 [K12757]
  FHOD1 (113484489): FH1/FH2 domain-containing protein 1 isoform X1 [K23938]
  CDC42 (113487836): cell division control protein 42 homolog isoform X1 [K04393]
  RAC1 (113485871): ras-related C3 botulinum toxin substrate 1 [K04392]
  NCKAP1 (113482076): nck-associated protein 1 isoform X1 [K05750]
  CYFIP1 (113476269): cytoplasmic FMR1-interacting protein 1 isoform X1 [K05749]
  CYFIP2 (113485074): cytoplasmic FMR1-interacting protein 2 isoform X1 [K05749]
  ABI1 (113476461): abl interactor 1 [K23649]
  113479945: wiskott-Aldrich syndrome protein family member 3-like isoform X1 [K06083]
  WASF3 (113479757): wiskott-Aldrich syndrome protein family member 3 [K06083]
  ACTR2 (113478064): actin-related protein 2 [K17260]
  ACTR3B (113477058): actin-related protein 3B [K18584]
  ACTR3 (113482250): actin-related protein 3 [K18584]
  ARPC1A (113485601): actin-related protein 2/3 complex subunit 1A [K05757]
  ARPC1B (113485470): actin-related protein 2/3 complex subunit 1B [K05757]
  ARPC2 (113482136): actin-related protein 2/3 complex subunit 2 [K05758]
  ARPC3 (113486169): actin-related protein 2/3 complex subunit 3 [K05756]
  ARPC5 (113482921): actin-related protein 2/3 complex subunit 5 [K05754]
  PAK1 (113482214): serine/threonine-protein kinase PAK 1 [K04409; EC 2.7.11.1]
  PAK3 (113479919): serine/threonine-protein kinase PAK 3 isoform X1 [K05733; EC 2.7.11.1]
  MYO6 (113478216): unconventional myosin-VI isoform X1 [K10358]
  PIK3CD (113487938): phosphatidylinositol 4,5-bisphosphate 3-kinase catalytic subunit delta isoform isoform X1 [K00922; EC 2.7.1.153]
  PIK3CA (113483286): phosphatidylinositol 4,5-bisphosphate 3-kinase catalytic subunit alpha isoform [K00922; EC 2.7.1.153]
  PIK3CB (113483483): phosphatidylinositol 4,5-bisphosphate 3-kinase catalytic subunit beta isoform [K00922; EC 2.7.1.153]
  PIK3CG (113490925): phosphatidylinositol 4,5-bisphosphate 3-kinase catalytic subunit gamma isoform [K21289; EC 2.7.1.153]
  PIK3C2G (113488343): LOW QUALITY PROTEIN: phosphatidylinositol 4-phosphate 3-kinase C2 domain-containing subunit gamma [K00923; EC 2.7.1.154]
  PIK3C2B (113488786): phosphatidylinositol 4-phosphate 3-kinase C2 domain-containing subunit beta [K00923; EC 2.7.1.154]
  PIK3C2A (113481213): phosphatidylinositol 4-phosphate 3-kinase C2 domain-containing subunit alpha isoform X1 [K00923; EC 2.7.1.154]
  CYTH3 (113485753): cytohesin-3 [K18441]
  CYTH4 (113487931): LOW QUALITY PROTEIN: cytohesin-4 [K18441]
  ARF6 (113480759): ADP-ribosylation factor 6 [K07941]
  ARF1 (113476357): ADP-ribosylation factor 1 [K07937]
  SNX33 (113484152): sorting nexin-33 [K17923]
  SNX18 (113489775): sorting nexin-18 [K17923]
  SNX9 (113478446): sorting nexin-9 isoform X1 [K17923]
  WASL (113491197): neural Wiskott-Aldrich syndrome protein isoform X1 [K23612]
  DNM2 (113490501): dynamin-2 [K23484; EC 3.6.5.5]
  113479337: toll-like receptor 1 [K10169]
  113479805: toll-like receptor 2 type-1 [K10159]
  TLR2 (113479806): toll-like receptor 2 [K10159]
  TIRAP (113488468): toll/interleukin-1 receptor domain-containing adapter protein [K05403]
  MYD88 (113476914): myeloid differentiation primary response protein MyD88 [K04729]
  TLR4 (113486459): LOW QUALITY PROTEIN: toll-like receptor 4 [K10160]
  LY96 (113476923): lymphocyte antigen 96 isoform X1 [K05400]
  TLR5 (113477685): toll-like receptor 5 [K10168]
  IRAK4 (113475900): interleukin-1 receptor-associated kinase 4 isoform X1 [K04733; EC 2.7.11.1]
  TRAF6 (113481145): TNF receptor-associated factor 6 [K03175; EC 2.3.2.27]
  MAP3K7 (113478050): mitogen-activated protein kinase kinase kinase 7 isoform X1 [K04427; EC 2.7.11.25]
  TAB1 (113487745): TGF-beta-activated kinase 1 and MAP3K7-binding protein 1 [K04403]
  TAB2 (113478283): TGF-beta-activated kinase 1 and MAP3K7-binding protein 2 [K04404]
  TAB3 (113480051): TGF-beta-activated kinase 1 and MAP3K7-binding protein 3 [K12793]
  CHUK (113481883): inhibitor of nuclear factor kappa-B kinase subunit alpha [K04467; EC 2.7.11.10]
  IKBKB (113488090): inhibitor of nuclear factor kappa-B kinase subunit beta [K07209; EC 2.7.11.10]
  NFKBIA (113480478): NF-kappa-B inhibitor alpha [K04734]
  NFKB1 (113479867): nuclear factor NF-kappa-B p105 subunit isoform X1 [K02580]
  NOD1 (113476945): nucleotide-binding oligomerization domain-containing protein 1 [K08727]
  HSP90AA1 (113480494): heat shock protein HSP 90-alpha [K04079]
  HSP90AB1 (113477670): heat shock protein HSP 90-beta [K04079]
  HSP90B1 (113488626): endoplasmin [K09487]
  RIPK2 (113476158): receptor-interacting serine/threonine-protein kinase 2 [K08846; EC 2.7.11.1]
  113484502: receptor-interacting serine/threonine-protein kinase 2-like isoform X1 [K08846; EC 2.7.11.1]
  CSE1L (113487470): exportin-2 [K18423]
  KPNA1 (113486715): importin subunit alpha-5 [K23940]
  KPNA4 (113483277): importin subunit alpha-3 [K23583]
  KPNA3 (113480129): importin subunit alpha-4 [K23583]
  RPS3 (113477379): 40S ribosomal protein S3 [K02985]
  HRAS (113481169): GTPase HRas [K02833]
  RAF1 (113484728): RAF proto-oncogene serine/threonine-protein kinase isoform X1 [K04366; EC 2.7.11.1]
  MAP2K1 (113484193): dual specificity mitogen-activated protein kinase kinase 1 [K04368; EC 2.7.12.2]
  MAP2K2 (113489457): dual specificity mitogen-activated protein kinase kinase 2 [K04369; EC 2.7.12.2]
  MAPK1 (113486052): mitogen-activated protein kinase 1 [K04371; EC 2.7.11.24]
  MAP2K3 (113485588): dual specificity mitogen-activated protein kinase kinase 3 isoform X1 [K04432; EC 2.7.12.2]
  MAP2K6 (113486793): dual specificity mitogen-activated protein kinase kinase 6 [K04433; EC 2.7.12.2]
  MAPK12 (113491236): mitogen-activated protein kinase 12 [K04441; EC 2.7.11.24]
  MAPK11 (113491286): mitogen-activated protein kinase 11 [K04441; EC 2.7.11.24]
  113488967: mitogen-activated protein kinase 14 isoform X1 [K04441; EC 2.7.11.24]
  113488974: mitogen-activated protein kinase 13-like [K04441; EC 2.7.11.24]
  MAP2K4 (113486906): dual specificity mitogen-activated protein kinase kinase 4 [K04430; EC 2.7.12.2]
  MAPK9 (113485089): mitogen-activated protein kinase 9 isoform X1 [K04440; EC 2.7.11.24]
  MAPK8 (113481395): mitogen-activated protein kinase 8 isoform X1 [K04440; EC 2.7.11.24]
  MAPK10 (113479790): mitogen-activated protein kinase 10 isoform X1 [K04440; EC 2.7.11.24]
  FOS (113480870): proto-oncogene c-Fos [K04379]
  JUN (113482645): transcription factor AP-1 [K04448]
  113488139: interleukin-1 beta-like [K04519]
  IL6 (113476314): interleukin-6 [K05405]
  113479570: interleukin-8-like [K10030]
  113479571: interleukin-8-like [K10030]
  113479572: interleukin-8-like [K10030]
  CTNNB1 (113476513): catenin beta-1 isoform X1 [K02105]
  TCF7 (113485114): transcription factor 7 [K02620]
  TCF7L2 (113481635): transcription factor 7-like 2 isoform X1 [K04491]
  LEF1 (113479673): lymphoid enhancer-binding factor 1 [K04492]
  MYC (113476188): myc proto-oncogene protein [K04377]
  FBXO22 (113483941): F-box only protein 22 [K10302]
  SKP1 (113485113): S-phase kinase-associated protein 1 [K03094]
  113480530: LOW QUALITY PROTEIN: tumor necrosis factor receptor superfamily member 1A-like [K03158]
  TRAF2 (113486502): TNF receptor-associated factor 2 [K03173; EC 2.3.2.27]
  TRADD (113484484): tumor necrosis factor receptor type 1-associated DEATH domain protein [K03171]
  113491430: inhibitor of apoptosis protein [K16060]
  RIPK1 (113477033): receptor-interacting serine/threonine-protein kinase 1 [K02861; EC 2.7.11.1]
  GAPDH (113479368): glyceraldehyde-3-phosphate dehydrogenase [K00134; EC 1.2.1.12]
  TNFSF10 (113483422): tumor necrosis factor ligand superfamily member 10 [K04721]
  113488038: tumor necrosis factor receptor superfamily member 10A-like [K04722]
  FADD (113481356): FAS-associated death domain protein [K02373]
  113482526: caspase-8-like [K04398; EC 3.4.22.61]
  113482527: caspase-8-like [K04398; EC 3.4.22.61]
  BAK1 (113489021): bcl-2 homologous antagonist/killer isoform X1 [K14021]
  113476288: cytochrome c [K08738]
  BCL2 (113476058): apoptosis regulator Bcl-2 [K02161]
  CASP3 (113479376): caspase-3 [K02187; EC 3.4.22.56]
  CASP7 (113481788): caspase-7 isoform X1 [K04397; EC 3.4.22.60]
  113490234: caspase-3-like [K04397; EC 3.4.22.60]
  RHOB (113478531): rho-related GTP-binding protein RhoB [K07856]
  RHOH (113479279): rho-related GTP-binding protein RhoH [K07873]
  AKT3 (113477826): RAC-gamma serine/threonine-protein kinase isoform X1 [K04456; EC 2.7.11.1]
  AKT2 (113490822): RAC-beta serine/threonine-protein kinase [K04456; EC 2.7.11.1]
  AKT1 (113480539): RAC-alpha serine/threonine-protein kinase [K04456; EC 2.7.11.1]
  MLKL (113484312): mixed lineage kinase domain-like protein [K08849; EC 2.7.11.1]
  TXN2 (113491413): thioredoxin, mitochondrial [K03671]
  TXN (113490229): thioredoxin [K03671]
  NLRP6 (113480957): LOW QUALITY PROTEIN: NACHT, LRR and PYD domains-containing protein 6 [K12800]
  NAIP (113490195): LOW QUALITY PROTEIN: baculoviral IAP repeat-containing protein 1 [K12807]
  113487354: caspase-1-like [K01370; EC 3.4.22.36]
  IL18 (113488534): interleukin-18 [K05482]

## Compounds on the reference map, across all species
Lipopolysaccharide; 1-Phosphatidyl-D-myo-inositol; 1-Phosphatidyl-1D-myo-inositol 3-phosphate; Phosphatidylinositol-3,4,5-trisphosphate; 1-Phosphatidyl-1D-myo-inositol 3,4-bisphosphate

Name of this pathway: Salmonella infection - Athene cunicularia (burrowing owl)
KEGG pathway acun05132
Class: Human Diseases > Infectious disease: bacterial

Salmonella infection usually presents as a self-limiting gastroenteritis or the more severe typhoid fever and bacteremia. The common disease-causing Salmonella species in human is a single species, Salmonella enterica, which has numerous serovars. Following intestinal colonization Salmonella inject effector proteins into the host cells using a type III secretion system (T3SS), T3SS1. Then a small group of effector proteins induce rearrangement of the actin cytoskeleton resulting in membrane ruffles and rapid internalization of the bacteria.The T3SS2 is responsible for translocating effector proteins that direct Salmonella-containing vacuole (SCV) maturation. The majority of the bacteria are known to survive and replicate in SCV.

## Related pathways
  MAPK signaling pathway; Apoptosis; Necroptosis; NOD-like receptor signaling pathway
